# TMEM61
Organism: Homo sapiens
Evidence: text mining, prediction, high-throughput screens or automatic expansion of pathway diagrams; not curated as such by hand
Identifier: Q8N0U2
Protein name: Transmembrane protein 61

Text-mined or predicted regulation:
1. Transcription factors without a cited paper, each regulates transcription of TMEM61: ASCL1 [ReMap, DoRothEA confidence D]; CEBPA, CTCF, ESR1, FOS, STAT1, TFAP2C [PAZAR, DoRothEA confidence D]; EGR1 [JASPAR, PAZAR, DoRothEA confidence C]

Intercellular roles and location: transmembrane